# Propanoate metabolism - Dichomitus squalens
KEGG pathway dsq00640
Organism: Dichomitus squalens (Eukaryotes > Fungi > Basidiomycetes > Agaricomycetes)
The steps and any description are KEGG's general ones. This genome's genes are matched to them by orthology.
Class: Metabolism > Carbohydrate metabolism

Malonate semialdehyde pathway, propanoyl-CoA => acetyl-CoA (module M00013, partly present):
1) Propanoyl-CoA <=> Propenoyl-CoA. Propanoyl-CoA + Oxygen <=> Propenoyl-CoA + Hydrogen peroxide (R12356, EC 1.3.3.6). Catalysed by acyl-CoA oxidase: DICSQDRAFT_180674, DICSQDRAFT_111302.
2) Propenoyl-CoA <=> 3-Hydroxypropionyl-CoA. 3-Hydroxypropionyl-CoA <=> Propenoyl-CoA + H2O (R03045, EC 4.2.1.17, 4.2.1.-). Catalysed by enoyl-CoA hydratase: DICSQDRAFT_108586; multifunctional beta-oxidation protein: DICSQDRAFT_144407.
3) 3-Hydroxypropionyl-CoA => 3-Hydroxypropanoate. 3-Hydroxypropanoate + CoA <=> 3-Hydroxypropionyl-CoA + H2O (R03158, EC 3.1.2.4). Catalysed by 3-hydroxyisobutyryl-CoA hydrolase: DICSQDRAFT_132272.
4) 3-Hydroxypropanoate <=> 3-Oxopropanoate. Reaction R01608. No gene is listed for this step.
5) 3-Oxopropanoate => Acetyl-CoA. 3-Oxopropanoate + CoA + NAD+ <=> Acetyl-CoA + CO2 + NADH + H+ (R00705, EC 1.2.1.18, 1.2.1.27). Catalysed by malonate-semialdehyde dehydrogenase (acetylating) / methylmalonate-semialdehyde dehydrogenase: DICSQDRAFT_76415. Alternatively: 3-Oxopropanoate + CoA + NADP+ <=> Acetyl-CoA + CO2 + NADPH + H+ (R00706, EC 1.2.1.18). Catalysed by malonate-semialdehyde dehydrogenase (acetylating) / methylmalonate-semialdehyde dehydrogenase: DICSQDRAFT_76415.

Further reactions:
* 2-Methylcitrate => (Z)-But-2-ene-1,2,3-tricarboxylate. 2-Methylcitrate <=> (Z)-But-2-ene-1,2,3-tricarboxylate + H2O (R04424, EC 4.2.1.79). Catalysed by 2-methylcitrate dehydratase: DICSQDRAFT_124537.
* Propanoyl-CoA <=> Propionyladenylate. Propionyladenylate + CoA <=> AMP + Propanoyl-CoA (R00926, EC 6.2.1.1). Catalysed by acetyl-CoA synthetase: DICSQDRAFT_138153.
* Propionyladenylate <=> Propanoate. ATP + Propanoate <=> Diphosphate + Propionyladenylate (R01354, EC 6.2.1.1). Catalysed by acetyl-CoA synthetase: DICSQDRAFT_138153.
* Thiamin diphosphate + 2-Oxobutanoate => 2-(alpha-Hydroxypropyl)thiamine diphosphate. 2-Oxobutanoate + Thiamin diphosphate <=> 2-(alpha-Hydroxypropyl)thiamine diphosphate + CO2 (R10996, EC 1.2.4.4). Catalysed by 2-oxoisovalerate dehydrogenase E1 component subunit alpha: DICSQDRAFT_183691; 2-oxoisovalerate dehydrogenase E1 component subunit beta: DICSQDRAFT_177535.
* 2-(alpha-Hydroxypropyl)thiamine diphosphate + Enzyme N6-(lipoyl)lysine <=> Enzyme N6-(S-propyldihydrolipoyl)lysine + Thiamin diphosphate (R10997, EC 1.2.4.4). Catalysed by 2-oxoisovalerate dehydrogenase E1 component subunit alpha: DICSQDRAFT_183691; 2-oxoisovalerate dehydrogenase E1 component subunit beta: DICSQDRAFT_177535.
* Enzyme N6-(S-propyldihydrolipoyl)lysine => Enzyme N6-(dihydrolipoyl)lysine + Propanoyl-CoA. Propanoyl-CoA + Enzyme N6-(dihydrolipoyl)lysine <=> CoA + Enzyme N6-(S-propyldihydrolipoyl)lysine (R10998, EC 2.3.1.168). Catalysed by 2-oxoisovalerate dehydrogenase E2 component (dihydrolipoyl transacylase): DICSQDRAFT_109749.
* Enzyme N6-(dihydrolipoyl)lysine => Enzyme N6-(lipoyl)lysine. Enzyme N6-(dihydrolipoyl)lysine + NAD+ <=> Enzyme N6-(lipoyl)lysine + NADH + H+ (R07618, EC 1.8.1.4). Catalysed by dihydrolipoyl dehydrogenase: DICSQDRAFT_137692.
* Propanoate <=> Propanoyl phosphate. ATP + Propanoate <=> ADP + Propanoyl phosphate (R01353, EC 2.7.2.1). Catalysed by acetate kinase: DICSQDRAFT_51890.
* beta-Alanine <=> 3-Oxopropanoate. beta-Alanine + 2-Oxoglutarate <=> 3-Oxopropanoate + L-Glutamate (R00908, EC 2.6.1.19). Catalysed by 4-aminobutyrate aminotransferase: DICSQDRAFT_144174.
* Acetyl-CoA => Malonyl-CoA. ATP + Acetyl-CoA + HCO3- <=> ADP + Orthophosphate + Malonyl-CoA (R00742, EC 6.4.1.2). Catalysed by acetyl-CoA carboxylase / biotin carboxylase 1: DICSQDRAFT_80920.
* (S)-Methylmalonate semialdehyde => Propanoyl-CoA. (S)-Methylmalonate semialdehyde + CoA + NAD+ <=> Propanoyl-CoA + CO2 + NADH + H+ (R00935, EC 1.2.1.27). Catalysed by malonate-semialdehyde dehydrogenase (acetylating) / methylmalonate-semialdehyde dehydrogenase: DICSQDRAFT_76415.
* Succinate <=> Succinyl-CoA. GTP + Succinate + CoA <=> GDP + Orthophosphate + Succinyl-CoA (R00432, EC 6.2.1.4). Catalysed by succinyl-CoA synthetase alpha subunit: DICSQDRAFT_76181; succinyl-CoA synthetase beta subunit: DICSQDRAFT_75171.
